Organism: Chitinophaga cymbidii. Proteins placed by automatic annotation (unreviewed entries).

Member: 3-hydroxyacyl-CoA dehydrogenase (EC 1.1.1.35). Genes: CCY01nite_05870 (A0A512RF33)
  a (3S)-3-hydroxyacyl-CoA + NAD(+) = a 3-oxoacyl-CoA + NADH + H(+) [RHEA:22432]

Pathway: fatty acid beta-oxidation (lipid metabolism) in Chitinophaga cymbidii.
